Membrane bioenergetics in Limnoraphis robusta CS 951
Subsystem of EMBL GEMs Limnoraphis robusta CS 951, a genome-scale metabolic model of Limnoraphis robusta CS 951. It holds 3 reactions and 1 gene.
The model file names no subsystems; reactions are grouped by the subsystem or pathway that their identifiers have in BiGG, VMH, KEGG or MetaCyc, so a group may be only a fragment of its pathway.

- FMN + H+ + NADPH → NADP+ + Flavin mononucleotide reduced in the cytosol. FMN reductase  NADPH dependent, no gene assigned.
- H+ + NADH + Menaquinone 7 → NAD+ + Menaquinol 7 in the cytosol. NADH dehydrogenase  Menaquinone 7  no proton, encoded by WP_046278285.1.
- 2 H+ [cytosol] + Nitrate [cytosol] + Menaquinol 7 [cytosol] → H2O [cytosol] + Nitrite [cytosol] + 2 H+ [extracellular space] + Menaquinone 7 [cytosol]. Nitrate reductase, no gene assigned.